A KEGG organism pathway
Organism: Augochlora pura (Eukaryotes > Animals > Insects > Hymenoptera)
Genes are placed on KEGG's reference pathway by orthology. The organism may not use every step.
Only part of this genome's gene assignments is listed here.

## Reaction sequence 1 (genes listed for only part of it)
1. Palmitoyl-CoA => 3-Dehydrosphinganine. Palmitoyl-CoA + L-Serine <=> 3-Dehydrosphinganine + CoA + CO2 (R01281, EC 2.3.1.50). Catalysed by serine palmitoyltransferase: Lace (144478567).
2. 3-Dehydrosphinganine => Sphinganine. Reaction R02978.
3. Sphinganine => Dihydroceramide. Reaction R06517.
4. Dihydroceramide => N-Acylsphingosine. Dihydroceramide + 2 Ferrocytochrome b5 + Oxygen + 2 H+ <=> N-Acylsphingosine + 2 Ferricytochrome b5 + 2 H2O (R06519, EC 1.14.19.17). Catalysed by sphingolipid 4-desaturase/C4-monooxygenase: Ifc (144476775).
5. N-Acylsphingosine => Sphingosine. N-Acylsphingosine + H2O <=> Fatty acid + Sphingosine (R01494, EC 3.5.1.23). Catalysed by alkaline ceramidase: Bwa (144475579); neutral ceramidase: Cdase (144478728).

## Further reactions
* Sphingosine => Sphingosine 1-phosphate. Sphingosine + ATP <=> Sphingosine 1-phosphate + ADP (R01926, EC 2.7.1.91). Catalysed by sphingosine kinase: Sk2 (144469890).
* Dihydroceramide => Sphinganine. Dihydroceramide + H2O <=> Fatty acid + Sphinganine (R06518, EC 3.5.1.23). Catalysed by neutral ceramidase: Cdase.
* Sphinganine => Sphinganine 1-phosphate. ATP + Sphinganine <=> ADP + Sphinganine 1-phosphate (R02976, EC 2.7.1.91). Catalysed by sphingosine kinase: Sk2.
* Sphinganine 1-phosphate => Sphinganine. Sphinganine 1-phosphate + H2O <=> Sphinganine + Orthophosphate (R06520, EC 3.1.3.4). Catalysed by phospholipid phosphatase: Wun (144473466).
* Phytoceramide => Phytosphingosine. Phytoceramide + H2O <=> Fatty acid + Phytosphingosine (R06528, EC 3.5.1.23). Catalysed by neutral ceramidase: Cdase.
* N-Acylsphingosine => Ceramide 1-phosphate. ATP + N-Acylsphingosine <=> ADP + Ceramide 1-phosphate (R01495, EC 2.7.1.138). Catalysed by ceramide kinase: Cerk (144474929).
* Ceramide 1-phosphate => N-Acylsphingosine. Ceramide 1-phosphate + H2O <=> N-Acylsphingosine + Orthophosphate (R06522, EC 3.1.3.4). Catalysed by phospholipid phosphatase: Wun.
* Sphingomyelin => N-Acylsphingosine. Sphingomyelin + H2O <=> N-Acylsphingosine + Choline phosphate (R02541, EC 3.1.4.12). Catalysed by sphingomyelin phosphodiesterase: 144472520; sphingomyelin phosphodiesterase 4: 144474077.
* N-Acylsphingosine <=> Sphingomyelin. N-Acylsphingosine + Phosphatidylcholine <=> Sphingomyelin + 1,2-Diacyl-sn-glycerol (R08969, EC 2.7.8.27). Catalysed by sphingomyelin synthase / ceramide phosphoethanolamine synthase / phosphatidylethanolamine phospholipase C: 144475406.
* N-Acylsphingosine => Ceramide phosphoethanolamine. Phosphatidylethanolamine + N-Acylsphingosine <=> Ceramide phosphoethanolamine + 1,2-Diacyl-sn-glycerol (R13541, EC 2.7.8.48). Catalysed by sphingomyelin synthase / ceramide phosphoethanolamine synthase / phosphatidylethanolamine phospholipase C: 144475406; ceramide phosphoethanolamine synthase / phosphatidylethanolamine phospholipase C: Smsr (144467642).
* Sphingosine 1-phosphate => Sphingosine. Sphingosine 1-phosphate + H2O <=> Sphingosine + Orthophosphate (R06521, EC 3.1.3.4). Catalysed by phospholipid phosphatase: Wun.

The pathway described above: Sphingolipid metabolism - Augochlora pura
KEGG pathway apur00600
Class: Metabolism > Lipid metabolism
